MapMan bin: Cell cycle organisation > DNA replication > telomere replication > telomerase ribonucleoprotein complex > reverse transcriptase protein component TERT
Species: Triticum dicoccoides
Database: MapMan bin assignment (PLAZA 5.0)
Identifier: 13.2.5.1.1
Parent bin: Cell cycle organisation > DNA replication > telomere replication > telomerase ribonucleoprotein complex

Genes assigned to this bin (2):
- LOC119333372 (telomerase reverse transcriptase-like)
- LOC119341815 (telomerase reverse transcriptase-like)
